Organism: Ostreococcus lucimarinus
Source: MapMan bin assignment (Mercator4 X4, Ensembl Plants 39)

DPS dehydro-dolichyl diphosphate synthase (1):
OSTLU_88710

Kinase (1):
OSTLU_32849

MapMan bin: Protein modification > N-linked glycosylation > dolichol-phosphate biosynthesis
Identifier: 18.1.1
Parent bin: Protein modification > N-linked glycosylation
Child terms with annotated genes: Protein modification > N-linked glycosylation > dolichol-phosphate biosynthesis > DPS dehydro-dolichyl diphosphate synthase (1); Protein modification > N-linked glycosylation > dolichol-phosphate biosynthesis > dolichol kinase (1)
